NADH dehydrogenase in Mucilaginibacter gotjawali SA3-7

Genome GCF_002355435.1 (Bacteroidota); 14 of 15 orthologous groups present.

- NuoB, NADH:ubiquinone oxidoreductase 20 kD subunit (chain B) or related Fe-S oxidoreductase (COG0377; EC 7.1.1.2): MgSA37_RS10360 (WP_096351726.1, 172 aa), MgSA37_RS21485 (WP_096354878.1, 180 aa)
  a ubiquinone + NADH + 5 H(+)(in) = a ubiquinol + NAD(+) + 4 H(+)(out)
- NuoD, NADH:ubiquinone oxidoreductase 49 kD subunit (chain D) (COG0649; EC 7.1.1.2): MgSA37_RS10300 (WP_096357396.1, 374 aa), MgSA37_RS21495 (WP_096354881.1, 403 aa)
  a ubiquinone + NADH + 5 H(+)(in) = a ubiquinol + NAD(+) + 4 H(+)(out)
- NuoK, NADH:ubiquinone oxidoreductase subunit 11 or 4L (chain K) (COG0713; EC 7.1.1.2): MgSA37_RS06320 (WP_096350502.1, 101 aa), MgSA37_RS21540 (WP_096354896.1, 109 aa)
  a ubiquinone + NADH + 5 H(+)(in) = a ubiquinol + NAD(+) + 4 H(+)(out)
- NuoA, NADH:ubiquinone oxidoreductase subunit 3 (chain A) (COG0838; EC 7.1.1.2): MgSA37_RS10365 (WP_096351728.1, 205 aa), MgSA37_RS21480 (WP_096354877.1, 123 aa)
  a ubiquinone + NADH + 5 H(+)(in) = a ubiquinol + NAD(+) + 4 H(+)(out)
- NuoJ, NADH:ubiquinone oxidoreductase subunit 6 (chain J) (COG0839; EC 7.1.1.2): MgSA37_RS06315 (WP_096350500.1, 182 aa), MgSA37_RS21535 (WP_096354895.1, 165 aa)
  a ubiquinone + NADH + 5 H(+)(in) = a ubiquinol + NAD(+) + 4 H(+)(out)
- NuoC, NADH:ubiquinone oxidoreductase 27 kD subunit (chain C) (COG0852; EC 7.1.1.2): MgSA37_RS10315 (WP_096351714.1, 165 aa), MgSA37_RS21490 (WP_096354880.1, 167 aa)
  a ubiquinone + NADH + 5 H(+)(in) = a ubiquinol + NAD(+) + 4 H(+)(out)
- NuoH, NADH:ubiquinone oxidoreductase subunit 1 (chain H) (COG1005; EC 7.1.1.2): MgSA37_RS06305 (WP_096350496.1, 356 aa), MgSA37_RS21525 (WP_096354891.1, 347 aa)
  a ubiquinone + NADH + 5 H(+)(in) = a ubiquinol + NAD(+) + 4 H(+)(out)
- NuoN, NADH:ubiquinone oxidoreductase subunit 2 (chain N) (COG1007; EC 7.1.1.2): MgSA37_RS06355 (WP_096350514.1, 417 aa), MgSA37_RS21555 (WP_096354902.1, 461 aa)
  a ubiquinone + NADH + 5 H(+)(in) = a ubiquinol + NAD(+) + 4 H(+)(out)
- NuoM, NADH:ubiquinone oxidoreductase subunit 4 (chain M) (COG1008; EC 7.1.1.2): MgSA37_RS06335 (WP_096350506.1, 534 aa), MgSA37_RS21550 (WP_096354900.1, 488 aa)
  a ubiquinone + NADH + 5 H(+)(in) = a ubiquinol + NAD(+) + 4 H(+)(out)
- NuoL, Membrane H+-translocase/NADH:ubiquinone oxidoreductase subunit 5 (chain L)/Multisubunit Na+/H+ antiporter, MnhA subunit (COG1009; EC 7.1.1.2): MgSA37_RS06330 (WP_221199413.1, 706 aa), MgSA37_RS21545 (WP_096354898.1, 634 aa)
  a ubiquinone + NADH + 5 H(+)(in) = a ubiquinol + NAD(+) + 4 H(+)(out)
- NuoG, NADH dehydrogenase/NADH:ubiquinone oxidoreductase 75 kD subunit (chain G) (COG1034; EC 7.1.1.2): MgSA37_RS21520 (WP_096354889.1, 333 aa)
  a ubiquinone + NADH + 5 H(+)(in) = a ubiquinol + NAD(+) + 4 H(+)(out)
- NuoI, Formate hydrogenlyase subunit 6/NADH:ubiquinone oxidoreductase 23 kD subunit (chain I) (COG1143; EC 7.1.1.2): MgSA37_RS06310 (WP_096350498.1, 195 aa), MgSA37_RS06615 (WP_096350606.1, 589 aa), MgSA37_RS21530 (WP_096354893.1, 165 aa)
  a ubiquinone + NADH + 5 H(+)(in) = a ubiquinol + NAD(+) + 4 H(+)(out)
- NuoF, NADH:ubiquinone oxidoreductase, NADH-binding 51 kD subunit (chain F) (COG1894; EC 7.1.1.2): MgSA37_RS21510 (WP_096354886.1, 453 aa)
  a ubiquinone + NADH + 5 H(+)(in) = a ubiquinol + NAD(+) + 4 H(+)(out)
- NuoE, NADH:ubiquinone oxidoreductase 24 kD subunit (chain E) (COG1905; EC 7.1.1.2): MgSA37_RS21500 (WP_096354883.1, 174 aa)
  a ubiquinone + NADH + 5 H(+)(in) = a ubiquinol + NAD(+) + 4 H(+)(out)
Not found in this genome: NDUFA12 (COG3761)
